RNA polymerase - Thermoplasma volcanium
KEGG pathway tvo03020
Organism: Thermoplasma volcanium (Prokaryotes > Archaea > Thermoplasmatota > Thermoplasma)
Derived from the reference map by orthology, which does not show that the pathway is active here.
Class: Genetic Information Processing > Transcription

Genes
- TVG1237894: DNA-directed RNA polymerase B [K13798; EC 2.7.7.6]
- TVG1235237: DNA-directed RNA polymerase A' [K03041; EC 2.7.7.6]
- TVG1233699: DNA-directed RNA polymerase A'' [K03042; EC 2.7.7.6]
- TVG0551901: DNA-directed RNA polymerase D [K03047; EC 2.7.7.6]
- TVG1510824: DNA-directed RNA polymerase L [K03056; EC 2.7.7.6]
- TVG0469653: DNA-directed RNA polymerase E' [K03049; EC 2.7.7.6]
- TVG0322900: hypothetical protein [K03051; EC 2.7.7.6]
- TVG1241478: DNA-directed RNA polymerase H [K03053; EC 2.7.7.6]
- TVG1288113: DNA-directed RNA polymerase K [K03055; EC 2.7.7.6]
- TVG1188103: DNA-directed RNA polymerase N [K03058; EC 2.7.7.6]
